Organism: Capsella rubella

Inferred computationally, by protein orthology, from the curated rice pathway; names of forms and residue numbers follow that pathway's proteins.

Steps (the source gives no order; links and order are inferred where one step's product is used by another):

1. (1->4)-beta-D-xylan [Golgi lumen]->(1->4)-beta-D-xylan (n+1) [Golgi lumen]
(1->4)-beta-D-xylan + UDP-Xyl -> (1->4)-beta-D-xylan (n+1) + UDP
Compartment: Golgi lumen
Catalysed by: glycotransferase family GT43, 1,4-beta-D-xylan synthase activity (EC 2.4.2.24)
Where:
  UDP-Xyl = UDP-alpha-D-xylose(2-)
  (1->4)-beta-D-xylan (n+1) = (1->4)-beta-D-xylan
  glycotransferase family GT43 = any of Homologues of Glycosyltranferase family GT43 OsGT43H (LOC_Os04 g01280), Carubv10009365m, Homologues of glycosyltransferase family GT43 OsGT43A (LOC_Os05 g03174)
  Homologues of Glycosyltranferase family GT43 OsGT43H (LOC_Os04 g01280) = any of Carubv10027753m, Carubv10004588m
  Homologues of glycosyltransferase family GT43 OsGT43A (LOC_Os05 g03174) = any of Carubv10025384m, Carubv10025381m
Leads to: step 2, step 3

2. (1->4)-beta-D-xylan (n+1) [Golgi lumen]->glucuronoxylan [Golgi lumen]
(1->4)-beta-D-xylan (n+1) + UDP-GlcA -> glucuronoxylan + UDP
Compartment: Golgi lumen
Catalysed by: Carubv10004410m, glucuronoxylan glucuronosyltransferase activity
Where:
  UDP-GlcA = UDP-alpha-D-glucuronate(3-)

3. (1->4)-beta-D-xylan (n+1) [Golgi lumen]->arabinoxylan [Golgi lumen]
(1->4)-beta-D-xylan (n+1) + UDP-L-arabinose -> arabinoxylan + UDP
Compartment: Golgi lumen
Catalysed by: Carubv10013301m, arabinosyltransferase activity

Participating genes (7): Carubv10004410m, Carubv10004588m, Carubv10009365m, Carubv10013301m, Carubv10025381m, Carubv10025384m, Carubv10027753m

These steps make up the pathway: Xylan biosynthesis
Plant Reactome R-CRU-5654909; GO: xylan biosynthetic process (GO:0045492)

Parent pathway: Carbohydrate metabolism